Organism: Candidatus Nanopelagicus abundans. Proteins placed by automatic annotation (unreviewed entries).

Member: phosphatidylglycerol--prolipoprotein diacylglyceryl transferase (EC 2.5.1.145). Genes: lgt (B1sIIB91_03415, A0A249L4M6)
  L-cysteinyl-[prolipoprotein] + a 1,2-diacyl-sn-glycero-3-phospho-(1'-sn-glycerol) = an S-1,2-diacyl-sn-glyceryl-L-cysteinyl-[prolipoprotein] + sn-glycerol 1-phosphate + H(+) [RHEA:56712]

Pathway: lipoprotein biosynthesis (diacylglyceryl transfer) (protein modification) in Candidatus Nanopelagicus abundans.
